Pathway: Teichoic acid biosynthesis - Hymenobacter tibetensis
KEGG pathway htb00552
Organism: Hymenobacter tibetensis (Prokaryotes > Bacteria > Bacteroidota > Hymenobacter)
The steps and any description are KEGG's general ones. This genome's genes are matched to them by orthology.
Class: Metabolism > Glycan biosynthesis and metabolism

Teichoic acids (TAs) are a class of cell surface glycopolymers found in the cell wall of Gram-positive bacteria. They are anionic polymers consisting of glycerol phosphate (GroP) or ribitol phosphate (RboP) repeat units linked by phosphodiester bonds. There are two types of teichoic acids: wall teichoic acid (WTA), which is attached to peptidoglycan by a disaccharide linkage unit, and lipoteichoic acid (LTA), which is attached to the plasma membrane by the Glc-DAG anchor. The repat units of both WTA and LTA may further be modified by glycosyl residues and/or D-alanine esters, generating structural variations.

Reactions
  di-trans,poly-cis-Undecaprenyl diphosphate => di-trans,poly-cis-Undecaprenyl phosphate. di-trans,poly-cis-Undecaprenyl diphosphate + H2O <=> di-trans,poly-cis-Undecaprenyl phosphate + Orthophosphate (R05627, EC 3.6.1.27). Catalysed by undecaprenyl-diphosphatase: MTX78_17035; undecaprenyl-diphosphatase: MTX78_11620.
  UDP-N-acetyl-D-glucosamine + di-trans,poly-cis-Undecaprenyl phosphate => N-Acetyl-alpha-D-glucosaminyl-diphospho-ditrans,octacis-undecaprenol. UDP-N-acetyl-D-glucosamine + di-trans,poly-cis-Undecaprenyl phosphate <=> N-Acetyl-alpha-D-glucosaminyl-diphospho-ditrans,octacis-undecaprenol + UMP (R12859, EC 2.7.8.33). Catalysed by UDP-GlcNAc:undecaprenyl-phosphate/decaprenyl-phosphate GlcNAc-1-phosphate transferase: MTX78_01910.
